Purine nucleoside salvage in Arenimonas donghaensis DSM 18148 = HO3-R19

Class: Purine metabolism. Proteins placed by automatic annotation (unreviewed entries).

Member: purine-nucleoside phosphorylase (EC 2.4.2.1). Genes: N788_00090 (A0A087ML51)
  a purine D-ribonucleoside + phosphate = a purine nucleobase + alpha-D-ribose 1-phosphate [RHEA:19805]
